Organism: Enterovibrio nigricans DSM 22720. Proteins placed by automatic annotation (unreviewed entries).

Member: D-alanine--D-alanine ligase (EC 6.3.2.4). Genes: ddl (SAMN02745132_03740, A0A1T4VEN8)
  2 D-alanine + ATP = D-alanyl-D-alanine + ADP + phosphate + H(+) [RHEA:11224]
Member: UDP-N-acetylmuramate dehydrogenase (EC 1.3.1.98). Genes: murB (SAMN02745132_04519, A0A1T4VY12)
  UDP-N-acetyl-alpha-D-muramate + NADP(+) = UDP-N-acetyl-3-O-(1-carboxyvinyl)-alpha-D-glucosamine + NADPH + H(+) [RHEA:12248]
Member: glutamate racemase (EC 5.1.1.3). Genes: murI (SAMN02745132_01190, A0A1T4UAH7)
  L-glutamate = D-glutamate [RHEA:12813]
Member: UDP-N-acetylmuramoyl-L-alanine--D-glutamate ligase (EC 6.3.2.9). Genes: murD (SAMN02745132_00264, A0A1T4TXH5)
  UDP-N-acetyl-alpha-D-muramoyl-L-alanine + D-glutamate + ATP = UDP-N-acetyl-alpha-D-muramoyl-L-alanyl-D-glutamate + ADP + phosphate + H(+) [RHEA:16429]
Member: UDP-N-acetylglucosamine 1-carboxyvinyltransferase (EC 2.5.1.7). Genes: murA (SAMN02745132_00238, A0A1T4TWS7)
  phosphoenolpyruvate + UDP-N-acetyl-alpha-D-glucosamine = UDP-N-acetyl-3-O-(1-carboxyvinyl)-alpha-D-glucosamine + phosphate [RHEA:18681]
Member: UDP-N-acetylmuramate--L-alanine ligase (EC 6.3.2.8). Genes: murC (SAMN02745132_00267, A0A1T4TXJ3)
  UDP-N-acetyl-alpha-D-muramate + L-alanine + ATP = UDP-N-acetyl-alpha-D-muramoyl-L-alanine + ADP + phosphate + H(+) [RHEA:23372]
Member: UDP-N-acetylmuramoyl-L-alanyl-D-glutamate--2,6-diaminopimelate ligase (EC 6.3.2.13). Genes: murE (SAMN02745132_00261, A0A1T4TX06)
  UDP-N-acetyl-alpha-D-muramoyl-L-alanyl-D-glutamate + meso-2,6-diaminopimelate + ATP = UDP-N-acetyl-alpha-D-muramoyl-L-alanyl-gamma-D-glutamyl-meso-2,6-diaminopimelate + ADP + phosphate + H(+) [RHEA:23676]
Member: peptidoglycan glycosyltransferase (EC 2.4.99.28). Genes: ftsW (SAMN02745132_00265, A0A1T4TX67), SAMN02745132_00325 (A0A1T4TZ15), mrdB (SAMN02745132_00676, A0A1T4U3N5), SAMN02745132_01040 (A0A1T4U928), mrdB (SAMN02745132_03757, A0A1T4VEX5)
  [GlcNAc-(1->4)-Mur2Ac(oyl-L-Ala-gamma-D-Glu-L-Lys-D-Ala-D-Ala)](n)-di-trans,octa-cis-undecaprenyl diphosphate + beta-D-GlcNAc-(1->4)-Mur2Ac(oyl-L-Ala-gamma-D-Glu-L-Lys-D-Ala-D-Ala)-di-trans,octa-cis-undecaprenyl diphosphate = [GlcNAc-(1->4)-Mur2Ac(oyl-L-Ala-gamma-D-Glu-L-Lys-D-Ala-D-Ala)](n+1)-di-trans,octa-cis-undecaprenyl diphosphate + di-trans,octa-cis-undecaprenyl diphosphate + H(+) [RHEA:23708]
Member: UDP-N-acetylmuramoyl-tripeptide--D-alanyl-D-alanine ligase (EC 6.3.2.10). Genes: murF (SAMN02745132_00262, A0A1T4TWY7)
  D-alanyl-D-alanine + UDP-N-acetyl-alpha-D-muramoyl-L-alanyl-gamma-D-glutamyl-meso-2,6-diaminopimelate + ATP = UDP-N-acetyl-alpha-D-muramoyl-L-alanyl-gamma-D-glutamyl-meso-2,6-diaminopimeloyl-D-alanyl-D-alanine + ADP + phosphate + H(+) [RHEA:28374]
Member: phospho-N-acetylmuramoyl-pentapeptide-transferase (EC 2.7.8.13). Genes: mraY (SAMN02745132_00263, A0A1T4TWZ8)
  UDP-N-acetyl-alpha-D-muramoyl-L-alanyl-gamma-D-glutamyl-meso-2,6-diaminopimeloyl-D-alanyl-D-alanine + di-trans,octa-cis-undecaprenyl phosphate = di-trans,octa-cis-undecaprenyl diphospho-N-acetyl-alpha-D-muramoyl-L-alanyl-D-glutamyl-meso-2,6-diaminopimeloyl-D-alanyl-D-alanine + UMP [RHEA:28386]
Member: undecaprenyldiphospho-muramoylpentapeptide beta-N-acetylglucosaminyltransferase (EC 2.4.1.227). Genes: murG (SAMN02745132_00266, A0A1T4TX20)
  di-trans,octa-cis-undecaprenyl diphospho-N-acetyl-alpha-D-muramoyl-L-alanyl-D-glutamyl-meso-2,6-diaminopimeloyl-D-alanyl-D-alanine + UDP-N-acetyl-alpha-D-glucosamine = di-trans,octa-cis-undecaprenyl diphospho-[N-acetyl-alpha-D-glucosaminyl-(1->4)]-N-acetyl-alpha-D-muramoyl-L-alanyl-D-glutamyl-meso-2,6-diaminopimeloyl-D-alanyl-D-alanine + UDP + H(+) [RHEA:31227]
Other members. Genes: murJ (SAMN02745132_00077, A0A1T4TSU6), ftsI (SAMN02745132_00260, A0A1T4TXN8), SAMN02745132_00674 (A0A1T4U390), mrdA (SAMN02745132_00677, A0A1T4U3A0), SAMN02745132_02185 (A0A1T4UPV7), SAMN02745132_03082 (A0A1T4V2Q5), SAMN02745132_03814 (A0A1T4VGJ5), SAMN02745132_04212 (A0A1T4VR48), SAMN02745132_04816 (A0A1T4W7Y2)

Pathway: peptidoglycan biosynthesis (cell wall biogenesis) in Enterovibrio nigricans DSM 22720.
